# Cysteine and methionine metabolism - Campylobacter jejuni subsp. jejuni NCTC 11168 = ATCC 700819
KEGG pathway cje00270
Organism: Campylobacter jejuni subsp. jejuni NCTC 11168 = ATCC 700819 (Prokaryotes > Bacteria > Campylobacterota > Campylobacter)
Genes are placed on KEGG's reference pathway by orthology. The organism may not use every step.
Class: Metabolism > Amino acid metabolism

Cysteine and methionine are sulfur-containing amino acids. Cysteine is synthesized from serine through different pathways in different organism groups. In bacteria and plants, cysteine is converted from serine (via acetylserine) by transfer of hydrogen sulfide. In animals, methionine-derived homocysteine is used as sulfur source and its condensation product with serine (cystathionine) is converted to cysteine. Cysteine is metabolized to pyruvate in multiple routes. Methionine is an essential amino acid, which animals cannot synthesize. In bacteria and plants, methionine is synthesized from aspartate. S-Adenosylmethionine (SAM), synthesized from methionine and ATP, is a methyl group donor in many important transfer reactions including DNA methylation for regulation of gene expression. SAM may also be used to regenerate methionine in the methionine salvage pathway.

[Cysteine biosynthesis, serine => cysteine (module M00021, complete in this genome)]
1. L-Serine <=> O-Acetyl-L-serine. L-Serine + Acetyl-CoA <=> O-Acetyl-L-serine + CoA (R00586, EC 2.3.1.30). Catalysed by serine O-acetyltransferase: cysE (Cj0763c).
2. O-Acetyl-L-serine + Hydrogen sulfide => L-Cysteine. O-Acetyl-L-serine + Hydrogen sulfide <=> L-Cysteine + Acetate (R00897, EC 2.5.1.47). Catalysed by cysteine synthase: cysM (Cj0912c).

[Methionine biosynthesis, aspartate => homoserine => methionine (module M00017, partly present)]
1. L-Aspartate => 4-Phospho-L-aspartate. ATP + L-Aspartate <=> ADP + 4-Phospho-L-aspartate (R00480, EC 2.7.2.4). Catalysed by aspartate kinase: lysC (Cj0582).
2. 4-Phospho-L-aspartate => L-Aspartate 4-semialdehyde. L-Aspartate 4-semialdehyde + Orthophosphate + NADP+ <=> 4-Phospho-L-aspartate + NADPH + H+ (R02291, EC 1.2.1.11). Catalysed by aspartate-semialdehyde dehydrogenase: asd (Cj1023c).
3. L-Aspartate 4-semialdehyde <=> L-Homoserine. L-Homoserine + NAD+ <=> L-Aspartate 4-semialdehyde + NADH + H+ (R01773, EC 1.1.1.3). Catalysed by homoserine dehydrogenase: hom (Cj0149c). Alternatively: L-Homoserine + NADP+ <=> L-Aspartate 4-semialdehyde + NADPH + H+ (R01775, EC 1.1.1.3). Catalysed by homoserine dehydrogenase: hom.
4. L-Homoserine <=> O-Succinyl-L-homoserine. Succinyl-CoA + L-Homoserine <=> CoA + O-Succinyl-L-homoserine (R01777, EC 2.3.1.46). Catalysed by homoserine O-succinyltransferase/O-acetyltransferase: metA (Cj1726c).
5. O-Succinyl-L-homoserine => L-Cystathionine. Reaction R03260. No gene is listed for this step.
6. From the product of step 3: L-Homoserine => O-Phospho-L-homoserine. ATP + L-Homoserine <=> ADP + O-Phospho-L-homoserine (R01771, EC 2.7.1.39). Catalysed by homoserine kinase: thrB (Cj0134).
7. O-Phospho-L-homoserine => L-Cystathionine. Reaction R13363. No gene is listed for this step.
8. L-Cystathionine => L-Homocysteine. Reaction R01286. No gene is listed for this step.
9. L-Homocysteine => L-Methionine. 5-Methyltetrahydropteroyltri-L-glutamate + L-Homocysteine <=> Tetrahydropteroyltri-L-glutamate + L-Methionine (R04405, EC 2.1.1.14). Catalysed by 5-methyltetrahydropteroyltriglutamate--homocysteine methyltransferase: metE (Cj1201).

[Further reactions]
  L-Methionine => S-Adenosyl-L-methionine. Orthophosphate + Diphosphate + S-Adenosyl-L-methionine <=> ATP + L-Methionine + H2O (R00177, EC 2.5.1.6). Catalysed by S-adenosylmethionine synthetase: metK (Cj1096c).
  5'-Methylthioadenosine => 5-Methylthio-D-ribose. 5'-Methylthioadenosine + H2O <=> Adenine + 5-Methylthio-D-ribose (R01401, EC 3.2.2.9). Catalysed by adenosylhomocysteine/aminodeoxyfutalosine nucleosidase: pfs (Cj0117).
  5'-Methylthioadenosine => S-Methyl-5-thio-D-ribose 1-phosphate. 5'-Methylthioadenosine + Orthophosphate <=> Adenine + S-Methyl-5-thio-D-ribose 1-phosphate (R01402, EC 2.4.2.28). Catalysed by purine-nucleoside/S-methyl-5'-thioadenosine phosphorylase / adenosine deaminase: Cj1217c.
  S-Adenosyl-L-homocysteine => S-Ribosyl-L-homocysteine. S-Adenosyl-L-homocysteine + H2O <=> S-Ribosyl-L-homocysteine + Adenine (R00194, EC 3.2.2.9). Catalysed by adenosylhomocysteine/aminodeoxyfutalosine nucleosidase: pfs.
  S-Ribosyl-L-homocysteine => L-Homocysteine. S-Ribosyl-L-homocysteine <=> (S)-4,5-Dihydroxypentane-2,3-dione + L-Homocysteine (R01291, EC 4.4.1.21). Catalysed by S-ribosylhomocysteine lyase: Cj1198.
  Methanethiol => L-Methionine. O-Acetyl-L-homoserine + Methanethiol <=> L-Methionine + Acetate (R00651, EC 2.5.1.49). Catalysed by O-acetylhomoserine (thiol)-lyase: metB (Cj1727c).
  L-Homoserine => O-Acetyl-L-homoserine. Acetyl-CoA + L-Homoserine <=> CoA + O-Acetyl-L-homoserine (R01776, EC 2.3.1.31). Catalysed by homoserine O-succinyltransferase/O-acetyltransferase: metA.
  O-Acetyl-L-homoserine => L-Homocysteine. O-Acetyl-L-homoserine + Hydrogen sulfide <=> L-Homocysteine + Acetate (R01287, EC 2.5.1.49). Catalysed by O-acetylhomoserine (thiol)-lyase: metB.
  O-Acetyl-L-homoserine => L-Homocysteine. O-Acetyl-L-homoserine + Thiosulfate + Thioredoxin + H+ <=> L-Homocysteine + Sulfite + Thioredoxin disulfide + Acetate (R02026). Catalysed by O-acetylhomoserine (thiol)-lyase: metB.
  2-Oxobutanoate <=> (S)-2-Aminobutanoate. (S)-2-Aminobutanoate + 2-Oxoglutarate <=> 2-Oxobutanoate + L-Glutamate (R10991, EC 2.6.1.42). Catalysed by branched-chain amino acid aminotransferase: ilvE (Cj0269c).
  3-Sulfino-L-alanine => 3-Sulfinylpyruvate. 3-Sulfino-L-alanine + 2-Oxoglutarate <=> 3-Sulfinylpyruvate + L-Glutamate (R02619, EC 2.6.1.1). Catalysed by aspartate aminotransferase: aspB (Cj0762c).
  Mercaptopyruvate => 3-Mercaptolactate. 3-Mercaptolactate + NAD+ <=> Mercaptopyruvate + NADH + H+ (R03104, EC 1.1.1.27). Catalysed by L-lactate dehydrogenase: ldh (Cj1167).
  L-Cysteine <=> Mercaptopyruvate. L-Cysteine + 2-Oxoglutarate <=> Mercaptopyruvate + Glutamate (R00896, EC 2.6.1.1). Catalysed by aspartate aminotransferase: aspB.
  L-Cysteate <=> 3-Sulfopyruvate. L-Cysteate + 2-Oxoglutarate <=> 3-Sulfopyruvate + L-Glutamate (R02433, EC 2.6.1.1). Catalysed by aspartate aminotransferase: aspB.
  L-Cysteine <=> D-Cysteine (R00903, EC 5.1.1.10). Catalysed by amino-acid racemase: Cj0085c.
  L-Serine => Dehydroalanine. L-Serine <=> Dehydroalanine + H2O (R00590, EC 4.3.1.17). Catalysed by L-serine dehydratase: sdaA (Cj1624c).
  O-Phospho-L-serine <=> 3-Phosphonooxypyruvate. O-Phospho-L-serine + 2-Oxoglutarate <=> 3-Phosphonooxypyruvate + L-Glutamate (R04173, EC 2.6.1.52). Catalysed by phosphoserine aminotransferase: serC (Cj0326).
  3-Phosphonooxypyruvate <=> 3-Phospho-D-glycerate. 3-Phospho-D-glycerate + NAD+ <=> 3-Phosphonooxypyruvate + NADH + H+ (R01513, EC 1.1.1.95). Catalysed by D-3-phosphoglycerate dehydrogenase / 2-oxoglutarate reductase: serA (Cj0891c).
  O-Phospho-L-serine => L-Cysteine. O-Phospho-L-serine + Hydrogen sulfide <=> L-Cysteine + Orthophosphate (R07274, EC 2.5.1.47). Catalysed by cysteine synthase: cysM.
  (2R)-3-Sulfolactate <=> 3-Sulfopyruvate. (2R)-3-Sulfolactate + NAD+ <=> 3-Sulfopyruvate + NADH + H+ (R07136, EC 1.1.1.37). Catalysed by malate dehydrogenase: mdh (Cj0532).

[Compounds on the reference map, across all species]
S-Adenosyl-L-methionine; S-Adenosyl-L-homocysteine; Pyruvate; L-Alanine; L-Aspartate; Glutathione; Sulfate; L-Serine; L-Methionine; Sulfite; L-Cysteine; 2-Oxobutanoate; L-Homocysteine; 5'-Methylthioadenosine; 3-Phospho-D-glycerate; L-Homoserine; Hydrogen sulfide; Methanethiol; L-Aspartate 4-semialdehyde; L-Cystine; L-Cysteate; 3-Sulfino-L-alanine; D-Cysteine; Mercaptopyruvate; O-Acetyl-L-serine; O-Phospho-L-serine; O-Acetyl-L-homoserine; O-Phospho-L-homoserine; O-Succinyl-L-homoserine; S-Adenosylmethioninamine; 4-Methylthio-2-oxobutanoic acid; 1-Aminocyclopropane-1-carboxylate; L-Homocystine; Thiocysteine; Dehydroalanine; L-Cystathionine; (S)-2-Aminobutanoate; L-Methionine S-oxide; 4-Phospho-L-aspartate; 5-Methylthio-D-ribose; N-Formylmethionine; 3-Phosphonooxypyruvate; S-Inosyl-L-homocysteine; S-Ribosyl-L-homocysteine; S-Methyl-5-thio-D-ribose 1-phosphate; S-Methyl-5-thio-D-ribulose 1-phosphate; Nicotianamine; Aminoacyl-L-methionine; S-Glutathionyl-L-cysteine; 3-Sulfinylpyruvate; 3-Sulfopyruvate; 3-Mercaptolactate; S-Sulfo-L-cysteine; Ethylene; 3-(Methylthio)propanoate; Sulfur dioxide; 1-Deoxy-D-xylulose 5-phosphate; HSO3-; (S)-3-Sulfolactate; (2R)-3-Sulfolactate; 1,2-Dihydroxy-5-(methylthio)pent-1-en-3-one; 2,3-Diketo-5-methylthiopentyl-1-phosphate; 2-Hydroxy-3-keto-5-methylthiopentenyl-1-phosphate; N-Acyl-L-homoserine lactone; 5'-S-Methyl-5'-thioinosine; gamma-L-Glutamyl-L-2-aminobutyrate; Ophthalmate; S-Methyl-1-thio-D-xylulose 5-phosphate

[Modules complete in this genome]
  Cysteine biosynthesis, serine => cysteine (M00021)

[Related pathways]
  Glycolysis / Gluconeogenesis; Alanine, aspartate and glutamate metabolism; Glycine, serine and threonine metabolism; Valine, leucine and isoleucine biosynthesis; Taurine and hypotaurine metabolism; Glutathione metabolism; Pyruvate metabolism; Propanoate metabolism; Pantothenate and CoA biosynthesis; Terpenoid backbone biosynthesis; Sulfur metabolism
